Organism: Rattus norvegicus (translated from human by orthology)

Regulation collected from pathway and interaction resources:
1. Akt1 (RAC-alpha serine/threonine-protein kinase) acts on [this gene product] [HPRD, PhosphoSite, dbPTM, iPTMnet; PMID 17256767, 26685127, 18691976]
2. Cdk1 (Cyclin-dependent kinase 1) acts on [this gene product] [PhosphoSite; PMID 24519934, 28017591]
3. Phosphorylation at Ser395 by Cdk1 [PhosphoSite]
4. Binding partners, no direction known: H4c2; Hist1h4m; H4c16 [HINT, Lit-BM-17; PMID 19410544, 20080577, 21478274]; [this gene product] [IntAct, Lit-BM-17; PMID 23771058]; Immt [HPRD, SPIKE; PMID 16169070]; Stt3a [HPRD, SPIKE; PMID 16169070]

Target: Hjurp
Identifier: D4A1W1